Protein homeostasis > protein quality control > ER Quality Control (ERQC) machinery > calnexin/calreticulin chaperone system > CNX-CRT cycle
Setaria italica, MapMan bin assignment (PLAZA 5.0)

Identifier: 19.1.1.1.1
Parent bin: Protein homeostasis > protein quality control > ER Quality Control (ERQC) machinery > calnexin/calreticulin chaperone system
Child terms with annotated genes: Protein homeostasis > protein quality control > ER Quality Control (ERQC) machinery > calnexin/calreticulin chaperone system > CNX-CRT cycle > lectin chaperone (CNX) (1); Protein homeostasis > protein quality control > ER Quality Control (ERQC) machinery > calnexin/calreticulin chaperone system > CNX-CRT cycle > lectin chaperone (CRT) (4)

Protein homeostasis > protein quality control > ER Quality Control (ERQC) machinery > calnexin/calreticulin chaperone system > CNX-CRT cycle > lectin chaperone (CNX) (1):
Seita.7G083500

Protein homeostasis > protein quality control > ER Quality Control (ERQC) machinery > calnexin/calreticulin chaperone system > CNX-CRT cycle > lectin chaperone (CRT) (4):
Seita.5G412600, Seita.3G185800, Seita.9G023700, Seita.J030900
